Tricarboxylic acid cycle in Kitasatospora aureofaciens

Class: Carbohydrate metabolism. Proteins placed by automatic annotation (unreviewed entries).

Sub-pathway: isocitrate from oxaloacetate
Step 1 of 2: citrate synthase (unknown stereospecificity) (EC 2.3.3.16); citrate (Si)-synthase (EC 2.3.3.1). Genes: HS99_0037890 (A0A1E7MZD0), HS99_0002795 (A0A1E7NG05)
  oxaloacetate + acetyl-CoA + H2O = citrate + CoA + H(+) [RHEA:16845]
Step 2 of 2: aconitate hydratase (EC 4.2.1.3). Genes: HS99_0037665 (A0A1E7MZF2)
  citrate = D-threo-isocitrate [RHEA:10336]

Sub-pathway: succinyl-CoA from 2-oxoglutarate (dehydrogenase route)
Step 1 of 1: dihydrolipoyllysine-residue succinyltransferase (EC 2.3.1.61); oxoglutarate dehydrogenase (succinyl-transferring) (EC 1.2.4.2); 2-oxoglutarate decarboxylase (EC 4.1.1.71); 2-hydroxy-3-oxoadipate synthase (EC 2.2.1.5). Genes: HS99_0040300 (A0A1E7MUX1)
  N(6)-[(R)-dihydrolipoyl]-L-lysyl-[protein] + succinyl-CoA = N(6)-[(R)-S(8)-succinyldihydrolipoyl]-L-lysyl-[protein] + CoA [RHEA:15213]
  N(6)-[(R)-lipoyl]-L-lysyl-[protein] + 2-oxoglutarate + H(+) = N(6)-[(R)-S(8)-succinyldihydrolipoyl]-L-lysyl-[protein] + CO2 [RHEA:12188]
  2-oxoglutarate + H(+) = succinate semialdehyde + CO2 [RHEA:10524]
  glyoxylate + 2-oxoglutarate + H(+) = 2-hydroxy-3-oxoadipate + CO2 [RHEA:14341]

Sub-pathway: succinate from succinyl-CoA (ligase route)
Step 1 of 1: succinate--CoA ligase (ADP-forming) (EC 6.2.1.5); succinate--CoA ligase (GDP-forming) (EC 6.2.1.4). Genes: sucD (HS99_0038425, A0A1E7MZ05), sucC (HS99_0038420, A0A1E7MZM6)
  succinate + ATP + CoA = succinyl-CoA + ADP + phosphate [RHEA:17661]
  GTP + succinate + CoA = succinyl-CoA + GDP + phosphate [RHEA:22120]

Sub-pathway: fumarate from succinate (eukaryal route)
Step 1 of 1: succinate dehydrogenase (EC 1.3.5.1). Genes: HS99_0030885 (A0A1E7N5U8)
  a quinone + succinate = fumarate + a quinol [RHEA:40523]

Sub-pathway: (S)-malate from fumarate
Step 1 of 1: fumarate hydratase (EC 4.2.1.2). Genes: aspA (HS99_0010975, A0A1E7MZW5)
  (S)-malate = fumarate + H2O [RHEA:12460]

Not placed at a step:
Other members. Genes: HS99_0030890 (A0A1E7N5X3), HS99_0026015 (A0A1E7N9W8), HS99_0002790 (A0A1E7NFZ0)
